A KEGG organism pathway
Organism: Zootoca vivipara (common lizard) (Eukaryotes > Animals > Reptiles > Squamata)
Genes are placed on KEGG's reference pathway by orthology. The organism may not use every step.

## Interactions and regulation (reference wiring, genes placed by orthology)
  The complex of ATRIP + ATR phosphorylates FANCM, FANCA, FANCG and FANCI.
  FANCM binds FAAP24 and CENPS/CENPX.
  FAAP24 binds TELO2.
  TELO2 activates ATR.
  ATR phosphorylates BRCA1.
  The complex of USP1 + WDR48 inhibits FANCL.
  The complex of FANCM + FANCG + FANCL + FAAP100 + FANCA + FANCB + UBE2T + CENPS/CENPX + FANCC + FAAP24 + HES4/HES1 + FANCE + FANCF ubiquitinates FANCI and FANCD2.
  FANCD2 activates BRCA2 and FAN1.
  BRCA2 activates RAD51.
  FAN1 activates the complex of MLH1 + PMS2.
  The complex of BLM + RMI1 + RMI2 + TOP3B/TOP3A binds FANCM and RPA1/RPA2/RPA3.
  BRIP1 binds the complex of PALB2 + BRCA2.
  BRIP1 activates the complex of MLH1 + PMS2.
  The complex of PALB2 + BRCA2 activates RAD51C.

## Genes
  REV3L (118082127): DNA polymerase zeta catalytic subunit [K02350; EC 2.7.7.7]
  TOP3B (118076077): DNA topoisomerase 3-beta-1 [K03165; EC 5.6.2.1]
  TOP3A (118092932): DNA topoisomerase 3-alpha [K03165; EC 5.6.2.1]
  POLH (118081781): DNA polymerase eta isoform X1 [K03509; EC 2.7.7.7]
  POLI (118077242): DNA polymerase iota [K03510; EC 2.7.7.7]
  POLK (118076670): DNA polymerase kappa isoform X1 [K03511; EC 2.7.7.7]
  REV1 (118085178): DNA repair protein REV1 [K03515; EC 2.7.7.-]
  RAD51 (118087054): DNA repair protein RAD51 homolog 1 [K04482]
  HES4 (118087861): transcription factor HES-4 isoform X1 [K06054]
  HES1 (118093676): transcription factor HES-1 [K06054]
  ATR (118093914): serine\/threonine-protein kinase ATR [K06640; EC 2.7.11.1]
  RPA1 (118096978): replication protein A 70 kDa DNA-binding subunit [K07466]
  MLH1 (118091655): DNA mismatch repair protein MLH1 [K08734]
  BRCA2 (118084983): breast cancer type 2 susceptibility protein isoform X1 [K08775]
  MUS81 (118076144): crossover junction endonuclease MUS81 [K08991; EC 3.1.22.-]
  SLX4 (118092438): structure-specific endonuclease subunit SLX4 isoform X1 [K10484]
  BRCA1 (118095327): breast cancer type 1 susceptibility protein isoform X1 [K10605; EC 2.3.2.27]
  FANCL (118082998): E3 ubiquitin-protein ligase FANCL [K10606; EC 2.3.2.27]
  RPA2 (118086397): replication factor A2 [K10739]
  RPA3 (118091704): replication factor A3 [K10740]
  ERCC4 (118092588): DNA excision repair protein ERCC-4 [K10848; EC 3.1.-.-]
  ERCC1 (118086278): DNA excision repair protein ERCC-1 [K10849]
  PMS2 (118092946): DNA mismatch repair protein PMS2 [K10858]
  RAD51C (118097006): RAD51-like protein 2 [K10870]
  EME2 (118092554): crossover junction endonuclease EME2 [K10883]
  FANCA (118086972): fanconi anemia group A protein [K10888]
  FANCB (118084820): fanconi anemia group B protein [K10889]
  FANCC (118076720): fanconi anemia group C protein [K10890]
  FANCD2 (118080554): fanconi anemia group D2 protein [K10891]
  FANCE (118088817): fanconi anemia group E protein [K10892]
  FANCF (118088318): fanconi anemia group F protein [K10893]
  FANCG (118077308): fanconi anemia group G protein [K10894]
  FANCI (118092786): fanconi anemia group I protein [K10895]
  FANCM (118094815): fanconi anemia group M protein [K10896]
  PALB2 (118092743): partner and localizer of BRCA2 [K10897]
  FAAP24 (118087930): fanconi anemia-associated protein [K10898]
  BLM (118092779): Bloom syndrome protein [K10901; EC 5.6.2.4]
  ATRIP (118080647): ATR interacting protein [K10905]
  RMI1 (118076745): RecQ-mediated genome instability protein 1 [K10990]
  FAAP100 (118079681): fanconi anemia core complex 100 kDa subunit [K10993]
  TELO2 (118092435): telomere length regulation protein [K11137]
  CENPS (118086566): centromere protein S [K11511]
  USP1 (118088897): ubiquitin carboxyl-terminal hydrolase 1 [K11832; EC 3.4.19.12]
  UBE2T (118088816): ubiquitin-conjugating enzyme E2 T-like isoform X1 [K13960; EC 2.3.2.23]
  SLX1A (118094508): structure-specific endonuclease subunit SLX1 [K15078; EC 3.6.1.-]
  CENPX (118079761): centromere protein X [K15360]
  WDR48 (118092133): WD repeat-containing protein 48 [K15361]
  BRIP1 (118097353): Fanconi anemia group J protein [K15362; EC 5.6.2.3]
  FAN1 (118092474): LOW QUALITY PROTEIN: fanconi-associated nuclease 1 [K15363; EC 3.1.21.-, 3.1.4.1]
  RMI2 (118076286): RecQ-mediated genome instability protein 2 [K15365]

The pathway described above: Fanconi anemia pathway - Zootoca vivipara (common lizard)
KEGG pathway zvi03460
Class: Genetic Information Processing > Replication and repair
